Organism: Bordetella bronchiseptica RB50. Proteins placed by automatic annotation (unreviewed entries).

Sub-pathway: L-ornithine and urea from L-arginine
Step 1 of 1: arginase (EC 3.5.3.1). Genes: BB0835 (A0A0H3LI48)
  L-arginine + H2O = urea + L-ornithine [RHEA:20569]

Pathway: urea cycle (nitrogen metabolism) in Bordetella bronchiseptica RB50.
